Osmoregulated periplasmic glucan (OPG) biosynthesis in Pseudomonas chlororaphis

Class: Glycan metabolism. Proteins placed by automatic annotation (unreviewed entries).

Other members. Genes: opgH (VM99_06165, A0A0G3G905), mdoD (VM99_12330, A0A0G3GE56), opgG (VM99_06170, A0A0G3GQB2)
